Carbohydrate-active enzymes of one genome, by CAZy family (locus or protein name [GenBank protein]).
Glycoside Hydrolases (GH) in 42 proteins; GlycosylTransferases (GT) in 45 proteins; Carbohydrate Esterases (CE) in 4 proteins; Carbohydrate-Binding Modules (CBM) in 7 proteins

GH1 (4): Ef22C021LT_00390 [BES25259.1]; Ef22C021LT_09680 (AscB) [BES26188.1]; Ef22C021LT_31970 (BglA) [BES28417.1]; Ef22C021LT_41390 (BglB) [BES29359.1]
GH2 (1): Ef22C021LT_30930 (LacZ) [BES28313.1]
GH3 (2): Ef22C021LT_22890 (NagZ) [BES27509.1]; Ef22C021LT_26790 (BglX) [BES27899.1]
GH4 (2): Ef22C021LT_00210 [BES25241.1]; Ef22C021LT_17870 (CelF) [BES27007.1]
GH8 (1): Ef22C021LT_39190 (BcsZ) [BES29139.1]
GH13 (3): Ef22C021LT_16290 (AmyA) [BES26849.1]; Ef22C021LT_39630 (MalS) [BES29183.1]; Ef22C021LT_04640 (TreC) [BES25684.1]
GH23 (7): Ef22C021LT_32540 (MltC) [BES28474.1]; Ef22C021LT_22280 (EmtA) [BES27448.1]; Ef22C021LT_25130 [BES27733.1]; Ef22C021LT_06220 (SltY) [BES25842.1]; Ef22C021LT_02610 [BES25481.1]; Ef22C021LT_10890 (MltF) [BES26309.1]; Ef22C021LT_43260 [BES29546.1]
GH23+CBM50+CBM50 (1): Ef22C021LT_08580 (MltD) [BES26078.1]
GH24 (2): Ef22C021LT_43460 [BES29566.1]; Ef22C021LT_05670 [BES25787.1]
GH25 (1): Ef22C021LT_26490 [BES27869.1]
GH31 (1): Ef22C021LT_00500 (YicI) [BES25270.1]
GH32 (1): Ef22C021LT_32690 [BES28489.1]
GH37 (2): Ef22C021LT_22250 (TreA) [BES27445.1]; Ef22C021LT_39050 [BES29125.1]
GH38 (1): Ef22C021LT_28210 (MngB) [BES28041.1]
GH73 (1): Ef22C021LT_23130 (FlgJ) [BES27533.1]
GH77 (1): Ef22C021LT_37830 (MalQ) [BES29003.1]
GH102 (1): Ef22C021LT_08720 (MltA) [BES26092.1]
GH103 (1): Ef22C021LT_09780 (MltB) [BES26198.1]
GH104 (1): Ef22C021LT_25290 [BES27749.1]
GH186 (2): Ef22C021LT_23430 (MdoG) [BES27563.1]; Ef22C021LT_19540 (OpgD) [BES27174.1]
GHnc (2): Ef22C021LT_39620 [BES29182.1]; Ef22C021LT_22980 (YceG) [BES27518.1]
GT2 (11): Ef22C021LT_38580 [BES29078.1]; Ef22C021LT_26090 (WcaA) [BES27829.1]; Ef22C021LT_26050 (WcaE) [BES27825.1]; Ef22C021LT_40020 (WaaH) [BES29222.1]; Ef22C021LT_25870 [BES27807.1]; Ef22C021LT_23680 (PgaC) [BES27588.1]; Ef22C021LT_23420 (MdoH) [BES27562.1]; Ef22C021LT_16240 [BES26844.1]; Ef22C021LT_39210 (BcsA) [BES29141.1]; Ef22C021LT_25790 [BES27799.1]; Ef22C021LT_13940 (ArnC) [BES26614.1]
GT4 (8): Ef22C021LT_00760 (RfaG) [BES25296.1]; Ef22C021LT_25940 (WcaL) [BES27814.1]; Ef22C021LT_00840 [BES25304.1]; Ef22C021LT_25850 [BES27805.1]; Ef22C021LT_26070 (WcaC) [BES27827.1]; Ef22C021LT_23780 (CapU) [BES27598.1]; Ef22C021LT_26000 (WcaI) [BES27820.1]; Ef22C021LT_00790 (WaaB) [BES25299.1]
GT5 (1): Ef22C021LT_38050 (GlgA) [BES29025.1]
GT8 (2): Ef22C021LT_00800 (WaaO) [BES25300.1]; Ef22C021LT_00810 (RfaJ) [BES25301.1]
GT9 (3): Ef22C021LT_00860 (RfaC) [BES25306.1]; Ef22C021LT_00750 (RfaQ) [BES25295.1]; Ef22C021LT_00870 (RfaF) [BES25307.1]
GT19 (1): Ef22C021LT_08340 (LpxB) [BES26054.1]
GT20 (1): Ef22C021LT_15920 (OtsA) [BES26812.1]
GT26 (1): Ef22C021LT_40760 (WecG) [BES29296.1]
GT28 (1): Ef22C021LT_07420 (MurG) [BES25962.1]
GT30 (1): Ef22C021LT_00740 (WaaA) [BES25294.1]
GT35 (2): Ef22C021LT_37840 (MalP) [BES29004.1]; Ef22C021LT_38040 (GlgP) [BES29024.1]
GT51 (4): Ef22C021LT_36010 (MtgA) [BES28821.1]; Ef22C021LT_37630 (MrcA) [BES28983.1]; Ef22C021LT_11710 (PbpC) [BES26391.1]; Ef22C021LT_08020 (MrcB) [BES26022.1]
GT52 (1): Ef22C021LT_00780 [BES25298.1]
GT56 (1): Ef22C021LT_40780 (RffT) [BES29298.1]
GT73 (1): Ef22C021LT_00830 (WaaZ) [BES25303.1]
GT83 (1): Ef22C021LT_13910 (ArnT) [BES26611.1]
GT119 (2): Ef22C021LT_07410 (FtsW) [BES25961.1]; Ef22C021LT_29180 (MrdB) [BES28138.1]
GT120 (1): Ef22C021LT_40770 (WzyE) [BES29297.1]
GT121 (1): Ef22C021LT_00850 (RfaL) [BES25305.1]
GTnc (1): Ef22C021LT_31570 (NrfB) [BES28377.1]
CE4+GH153 (1): Ef22C021LT_23670 (PgaB) [BES27587.1]
CE8 (1): Ef22C021LT_27920 [BES28012.1]
CE9 (1): Ef22C021LT_28920 (NagA) [BES28112.1]
CE11 (1): Ef22C021LT_07480 (LpxC) [BES25968.1]
CBM34+GH13 (1): Ef22C021LT_30560 (MalZ) [BES28276.1]
CBM48+GH13 (2): Ef22C021LT_38070 (GlgX) [BES29027.1]; Ef22C021LT_38080 (GlgB) [BES29028.1]
CBM50 (3): Ef22C021LT_09330 [BES26153.1]; Ef22C021LT_10110 (KbP) [BES26231.1]; Ef22C021LT_16790 (MepM) [BES26899.1]

Name of this entry: Escherichia fergusonii 22C021LT.